Organism: Streptomyces caelestis. Proteins placed by automatic annotation (unreviewed entries).

Sub-pathway: dimethylallyl diphosphate from (2E)-4-hydroxy-3-methylbutenyl diphosphate
Step 1 of 1: 4-hydroxy-3-methylbut-2-enyl diphosphate reductase (EC 1.17.7.4). Genes: ispH (ADK41_04845, A0A0M9XAR6)
  isopentenyl diphosphate + 2 oxidized [2Fe-2S]-[ferredoxin] + H2O = (2E)-4-hydroxy-3-methylbut-2-enyl diphosphate + 2 reduced [2Fe-2S]-[ferredoxin] + 2 H(+) [RHEA:24488]
  dimethylallyl diphosphate + 2 oxidized [2Fe-2S]-[ferredoxin] + H2O = (2E)-4-hydroxy-3-methylbut-2-enyl diphosphate + 2 reduced [2Fe-2S]-[ferredoxin] + 2 H(+) [RHEA:24825]
Step 1 of 1: 4-hydroxy-3-methylbut-2-enyl diphosphate reductase (EC 1.17.7.4). Genes: ispH (HDA41_005244, A0A7W9H7X8)
  dimethylallyl diphosphate + 2 oxidized [2Fe-2S]-[ferredoxin] + H2O = (2E)-4-hydroxy-3-methylbut-2-enyl diphosphate + 2 reduced [2Fe-2S]-[ferredoxin] + 2 H(+) [RHEA:24825]
  isopentenyl diphosphate + 2 oxidized [2Fe-2S]-[ferredoxin] + H2O = (2E)-4-hydroxy-3-methylbut-2-enyl diphosphate + 2 reduced [2Fe-2S]-[ferredoxin] + 2 H(+) [RHEA:24488]

Sub-pathway: dimethylallyl diphosphate from isopentenyl diphosphate
Step 1 of 1: isopentenyl-diphosphate Delta-isomerase (EC 5.3.3.2). Genes: idi (ADK41_13020, A0A0M9X9A7), idi (HDA41_007062, A0A7W9HB96)
  isopentenyl diphosphate = dimethylallyl diphosphate [RHEA:23284]

Pathway: dimethylallyl diphosphate biosynthesis (isoprenoid biosynthesis) in Streptomyces caelestis.
